Ectoine biosynthesis in Aurantimonas endophytica

Class: Amine and polyamine biosynthesis. Proteins placed by automatic annotation (unreviewed entries).

Sub-pathway: L-ectoine from L-aspartate 4-semialdehyde
Step 1 of 3: diaminobutyrate--2-oxoglutarate transaminase (EC 2.6.1.76). Genes: GGR03_003665 (A0A7W6HG27)
  L-2,4-diaminobutanoate + 2-oxoglutarate = L-aspartate 4-semialdehyde + L-glutamate [RHEA:11160]
Step 2 of 3: diaminobutyrate acetyltransferase (EC 2.3.1.178). Genes: ectA (GGR03_003666, A0A7W6HG61)
  L-2,4-diaminobutanoate + acetyl-CoA = (2S)-4-acetamido-2-aminobutanoate + CoA + H(+) [RHEA:16901]
Step 3 of 3: ectoine synthase (EC 4.2.1.108). Genes: ectC (GGR03_003664, A0A7W6HG43)
  (2S)-4-acetamido-2-aminobutanoate = L-ectoine + H2O [RHEA:17281]
